Pyridoxine 5'-phosphate biosynthesis in Eikenella corrodens CC92I

Class: Cofactor biosynthesis. Proteins placed by automatic annotation (unreviewed entries).

Sub-pathway: pyridoxine 5'-phosphate from D-erythrose 4-phosphate
Step 3 of 5: phosphoserine transaminase (EC 2.6.1.52). Genes: serC (HMPREF1177_00076, V7IGH0)
  O-phospho-L-serine + 2-oxoglutarate = 3-phosphooxypyruvate + L-glutamate [RHEA:14329]
  4-(phosphooxy)-L-threonine + 2-oxoglutarate = (R)-3-hydroxy-2-oxo-4-phosphooxybutanoate + L-glutamate [RHEA:16573]
Step 4 of 5: 4-hydroxythreonine-4-phosphate dehydrogenase (EC 1.1.1.262). Genes: pdxA (HMPREF1177_01869, V7ICL5)
  4-(phosphooxy)-L-threonine + NAD(+) = 3-amino-2-oxopropyl phosphate + CO2 + NADH [RHEA:32275]
Step 5 of 5: pyridoxine 5'-phosphate synthase (EC 2.6.99.2). Genes: pdxJ (HMPREF1177_01267, V7IDU7)
  3-amino-2-oxopropyl phosphate + 1-deoxy-D-xylulose 5-phosphate = pyridoxine 5'-phosphate + phosphate + 2 H2O + H(+) [RHEA:15265]
